Lysine degradation - Enterococcus avium
KEGG pathway eav00310
Organism: Enterococcus avium (Prokaryotes > Bacteria > Bacilli > Enterococcus)
Projected from a reference pathway through KEGG orthologs, so not all of it need apply to this organism.
Class: Metabolism > Amino acid metabolism

[Reactions]
5-Oxopentanoate <=> Glutarate. 5-Oxopentanoate + NAD+ + H2O <=> Glutarate + NADH + H+ (R02401, EC 1.2.1.20). Catalysed by succinate-semialdehyde dehydrogenase / glutarate-semialdehyde dehydrogenase: EH197_21480.
L-Lysine <=> D-Lysine (R00460, EC 5.1.1.10). Catalysed by amino-acid racemase: EH197_09350.
Enzyme N6-(dihydrolipoyl)lysine => Enzyme N6-(lipoyl)lysine. Enzyme N6-(dihydrolipoyl)lysine + NAD+ <=> Enzyme N6-(lipoyl)lysine + NADH + H+ (R07618, EC 1.8.1.4). Catalysed by dihydrolipoyl dehydrogenase: lpdA (EH197_00985), lpdA (EH197_15830).
D-Lysine <=> 6-Amino-2-oxohexanoate. D-Lysine + 2-Oxo acid <=> 6-Amino-2-oxohexanoate + D-Amino acid (R02851, EC 2.6.1.21). Catalysed by D-alanine transaminase: dat (EH197_11580).
(2R,5S)-2,5-Diaminohexanoate <=> 2-Amino-5-oxohexanoate. (2R,5S)-2,5-Diaminohexanoate + H2O + NAD+ <=> 2-Amino-5-oxohexanoate + Ammonia + NADH + H+ (R04687, EC 1.4.1.12). Catalysed by 2,4-diaminopentanoate dehydrogenase: EH197_05050.
(2R,5S)-2,5-Diaminohexanoate <=> 2-Amino-5-oxohexanoate. (2R,5S)-2,5-Diaminohexanoate + H2O + NADP+ <=> 2-Amino-5-oxohexanoate + Ammonia + NADPH + H+ (R04688, EC 1.4.1.12). Catalysed by 2,4-diaminopentanoate dehydrogenase: EH197_05050.
